Alternate Carbon Metabolism in Paeniglutamicibacter antarcticus W2
Subsystem of EMBL GEMs Paeniglutamicibacter antarcticus W2, a genome-scale metabolic model of Paeniglutamicibacter antarcticus W2. It holds 84 reactions and 74 genes.
The model file names no subsystems; reactions are grouped by the subsystem or pathway that their identifiers have in BiGG, VMH, KEGG or MetaCyc, so a group may be only a fragment of its pathway.

1. 2hh24dd hydratase
   H2O + 2-Hydroxyhepta-2-4-dienedioate → 2,4-Dihydroxyhept-2-enedioate  (cytosol)
   Genes: WP_068732786.1 or WP_068735006.1

2. 2,4-dihydroxyhept-2-ene-1,7-dioic acid aldolase, EC 4.1.2.52
   2,4-Dihydroxyhept-2-enedioate → Pyruvate + Succinic semialdehyde  (cytosol)
   Genes: WP_068735064.1

3. Methylisocitrate lyase, EC 4.1.3.30
   Methylisocitrate ⇌ Pyruvate + Succinate  (cytosol)
   Genes: WP_068738220.1

4. Propanoyl-CoA: succinate CoA-transferase, EC 2.8.3.1
   Propanoyl-CoA + Succinate → Propionate (n-C3:0) + Succinyl-CoA  (cytosol)
   Genes: WP_084382301.1

5. Propionate kinase, EC 2.7.2.15
   ADP + Propanoyl phosphate ⇌ ATP + Propionate (n-C3:0)  (cytosol)
   Genes: WP_068737991.1

6. 3-hydroxycinnamate hydroxylase, EC 1.14.13.127
   3-hydroxycinnamic acid + H+ + NADH + O2 → 2,3-dihydroxicinnamic acid + H2O + NAD+  (cytosol)
   Genes: WP_068732129.1

7. 2,3-dihydroxycinnamate 1,2-dioxygenase, EC 1.13.11.16
   2,3-dihydroxicinnamic acid + O2 → H+ + 2-hydroxy-6-ketononatrienedioate  (cytosol)
   Genes: WP_068732021.1

8. 2-hydroxy-6-ketononotrienedioate hydrolase, EC 3.7.1.14
   H2O + 2-hydroxy-6-ketononatrienedioate → Fumarate + H+ + 2-Oxopent-4-enoate  (cytosol)

9. 2-oxopent-4-enoate hydratase, EC 4.2.1.80
   H2O + 2-Oxopent-4-enoate → 4-Hydroxy-2-oxopentanoate  (cytosol)
   Genes: WP_068732132.1 or WP_068735006.1

10. 4-hydroxy-2-oxopentanoate aldolase, EC 4.1.3.39
   4-Hydroxy-2-oxopentanoate → Acetaldehyde + Pyruvate  (cytosol)
   Genes: WP_068732017.1

11. Aldehyde dehydrogenase (acetaldehyde, NAD), EC 1.2.1.5
   Acetaldehyde + H2O + NAD+ → Acetate + 2 H+ + NADH  (cytosol)
   Genes: WP_068732565.1 or WP_068734851.1 or WP_068735474.1 or WP_068737684.1

12. Aldehyde dehydrogenase (acetaldehyde, NADP), EC 1.2.1.5
   Acetaldehyde + H2O + NADP+ → Acetate + 2 H+ + NADPH  (cytosol)
   Genes: WP_068732565.1

13. 3-(3-hydroxy-phenyl)propionate hydroxylase, EC 1.14.13.127
   3-(3-hydroxy-phenyl)propionate + H+ + NADH + O2 → 3-(2,3-Dihydroxyphenyl)propanoate + H2O + NAD+  (cytosol)
   Genes: WP_068732129.1

14. 2,3-dihydroxypheylpropionate 1,2-dioxygenase, EC 1.13.11.16
   3-(2,3-Dihydroxyphenyl)propanoate + O2 → H+ + 2-Hydroxy-6-oxonona-2,4-diene-1,9-dioate  (cytosol)
   Genes: WP_068732021.1

15. 2-hydroxy-6-ketonona-2,4-dienedioic acid hydrolase, EC 3.7.1.14
   H2O + 2-Hydroxy-6-oxonona-2,4-diene-1,9-dioate → H+ + 2-Oxopent-4-enoate + Succinate  (cytosol)

16. 5-dehydro-D-gluconate reductase, EC 1.1.1.69
   5-Dehydro-D-gluconate + H+ + NADPH ⇌ D-Gluconate + NADP+  (cytosol)
   Genes: WP_068733165.1

17. Gluconokinase, EC 2.7.1.12
   ATP + D-Gluconate → 6-Phospho-D-gluconate + ADP + H+  (cytosol)
   Genes: WP_068733169.1 or WP_068737963.1

18. Aldehyde dehydrogenase (phenylacetaldehyde, NAD), EC 1.2.1.5
   H2O + NAD+ + Phenylacetaldehyde ⇌ 2 H+ + NADH + Phenylacetic acid  (cytosol)
   Genes: WP_068733105.1

19. Phenylacetate-CoA ligase, EC 6.2.1.30
   ATP + CoA + Phenylacetic acid → AMP + Phenylacetyl-CoA + Diphosphate  (cytosol)
   Genes: WP_068737364.1

20. Ring 1,2-phenylacetyl-CoA epoxidase (NADPH)
   H+ + NADPH + O2 + Phenylacetyl-CoA → H2O + NADP+ + Ring 1,2-epoxyphenylacetyl-CoA  (cytosol)
   Genes: WP_068737334.1 and WP_068737336.1 and WP_068737338.1 and WP_068737340.1 and WP_068737342.1

21. Ring 1,2-epoxyphenylacetyl-CoA isomerase (oxepin-CoA forming)
   Ring 1,2-epoxyphenylacetyl-CoA ⇌ 2-oxepin-2(3H)-ylideneacetyl-CoA  (cytosol)

22. Oxepin-CoA hydrolase/ 3-oxo-5,6-dehydrosuberyl-CoA semialdehyde dehydrogenase (NADP+)
   2-oxepin-2(3H)-ylideneacetyl-CoA + 2 H2O + NADP+ → 3-oxo-5,6-dehydrosuberyl-CoA + 2 H+ + NADPH  (cytosol)
   Genes: WP_068737384.1

23. 3-oxo-5,6-dehydrosuberyl-CoA thiolase, EC 2.3.1.223
   3-oxo-5,6-dehydrosuberyl-CoA + CoA → 2,3-dehydroadipyl-CoA + Acetyl-CoA  (cytosol)

24. 2,3-dehydroadipyl-CoA hydratase, EC 4.2.1.17
   2,3-dehydroadipyl-CoA + H2O ⇌ (3S)-3-Hydroxyadipyl-CoA  (cytosol)
   Genes: WP_068736240.1

25. 3-hydroxyadipyl-CoA dehydrogenase (NAD+), EC 1.1.1.35
   (3S)-3-Hydroxyadipyl-CoA + NAD+ ⇌ H+ + NADH + 3-Oxoadipyl-CoA  (cytosol)

26. Acetyl-CoA:butyrate-CoA transferase, EC 2.8.3.8
   Acetyl-CoA + Butyrate (n-C4:0) → Acetate + Butanoyl-CoA  (cytosol)
   Genes: WP_068732619.1 and WP_068732657.1

27. Acetyl-CoA:hexanoate-CoA transferase, EC 2.8.3.8
   Acetyl-CoA + Hexanoate (n-C6:0) → Acetate + Hexanoyl-CoA (n-C6:0CoA)  (cytosol)
   Genes: WP_068732619.1 and WP_068732657.1

28. Aldehyde dehydrogenase (propanal, NADP)
   H2O + NADP+ + Propanal → 2 H+ + NADPH + Propionate (n-C3:0)  (cytosol)
   Genes: WP_068732565.1

29. Aldehyde dehydrogenase (butanal, NAD)
   Butanal + H2O + NAD+ → Butyrate (n-C4:0) + 2 H+ + NADH  (cytosol)
   Genes: WP_068737684.1

30. Allantoate amidohydrolase, EC 3.5.3.9
   Allantoate + 2 H+ + 2 H2O → CO2 + 2 Ammonium + (-)-Ureidoglycolate  (cytosol)
   Genes: WP_068732861.1 or WP_084382579.1

31. N-acetyl-D-mannosamine kinase, EC 2.7.1.60
   N-Acetyl-D-mannosamine + ATP → N-Acetyl-D-mannosamine 6-phosphate + ADP + H+  (cytosol)

32. N-acetylmannosamine 6-phosphate epimerase, EC 5.1.3.9
   N-Acetyl-D-mannosamine 6-phosphate ⇌ N-Acetyl-D-glucosamine 6-phosphate  (cytosol)
   Genes: WP_068733839.1

33. N-acetylglucosamine-6-phosphate deacetylase, EC 3.5.1.25
   N-Acetyl-D-glucosamine 6-phosphate + H2O → Acetate + D-Glucosamine 6-phosphate  (cytosol)
   Genes: WP_068735143.1

34. Glucosamine-6-phosphate deaminase, EC 3.5.99.6
   D-Glucosamine 6-phosphate + H2O → D-Fructose 6-phosphate + Ammonium  (cytosol)
   Genes: WP_068738619.1 or WP_068738704.1

35. Mannose-6-phosphate isomerase, EC 5.3.1.8
   D-Mannose 6-phosphate ⇌ D-Fructose 6-phosphate  (cytosol)
   Genes: WP_068736844.1 or WP_068736911.1

36. 3,5-cyclic-nucleotide phosphodiesterase
   H2O + Cyclic diguanosine monophosphate → H+ + 5-Phosphoguanylyl(3->5)guanosine  (cytosol)
   Genes: WP_068734762.1 or WP_068736666.1

37. Cytidine hydrolase, EC 3.2.2.8
   Cytidine + H2O → Cytosine + D-Ribose  (cytosol)
   Genes: WP_068734738.1

38. Ribokinase, EC 2.7.1.15
   ATP + D-Ribose → ADP + H+ + Alpha-D-Ribose 5-phosphate  (cytosol)
   Genes: WP_068734313.1 or WP_068735041.1

39. Deoxyribokinase, EC 2.7.1.15
   ATP + Deoxyribose → 2-Deoxy-D-ribose 5-phosphate + ADP + H+  (cytosol)

40. Deoxyribose-phosphate aldolase, EC 4.1.2.4
   2-Deoxy-D-ribose 5-phosphate → Acetaldehyde + Glyceraldehyde 3-phosphate  (cytosol)
   Genes: WP_068736724.1

41. D(-)-tartrate dehydratase, EC 4.2.1.81
   D-tartrate → H2O + Oxaloacetate  (cytosol)
   Genes: WP_068737626.1

42. 2-methylcitrate synthase, EC 2.3.3.5
   H2O + Oxaloacetate + Propanoyl-CoA → 2-Methylcitrate + CoA + H+  (cytosol)

43. 2-methylcitrate dehydratase, EC 4.2.1.79
   2-Methylcitrate → Cis-2-Methylaconitate + H2O  (cytosol)

44. 2-methylisocitrate dehydratase, EC 4.2.1.99
   Cis-2-Methylaconitate + H2O ⇌ Methylisocitrate  (cytosol)
   Genes: WP_068736264.1

45. A-galactosidase (melibiose), EC 3.2.1.22
   H2O + Melibiose → D-Galactose + D-Glucose  (cytosol)
   Genes: WP_084382298.1

46. Galactokinase, EC 2.7.1.6
   ATP + D-Galactose ⇌ ADP + Alpha-D-Galactose 1-phosphate + H+  (cytosol)
   Genes: WP_068733979.1

47. UDPglucose--hexose-1-phosphate uridylyltransferase, EC 2.7.7.12
   Alpha-D-Galactose 1-phosphate + UDPglucose ⇌ D-Glucose 1-phosphate + UDPgalactose  (cytosol)

48. Phosphoglucomutase, EC 5.4.2.5
   D-Glucose 1-phosphate ⇌ D-Glucose 6-phosphate  (cytosol)
   Genes: WP_068732346.1 or WP_068735472.1

49. Alpha,alpha-trehalose-phosphate synthase (UDP-forming), EC 2.4.1.15
   D-Glucose 6-phosphate + UDPglucose → H+ + Alpha,alpha'-Trehalose 6-phosphate + UDP  (cytosol)
   Genes: WP_084382299.1

50. Trehalose-6-phosphate hydrolase, EC 3.2.1.93
   H2O + Alpha,alpha'-Trehalose 6-phosphate → D-Glucose 6-phosphate + D-Glucose  (cytosol)

51. UDPglucose 4-epimerase, EC 5.1.3.2
   UDPglucose ⇌ UDPgalactose  (cytosol)
   Genes: WP_068736784.1 or WP_084382201.1

52. Glycerol kinase, EC 2.7.1.30
   ATP + Glycerol → ADP + Glycerol 3-phosphate + H+  (cytosol)
   Genes: WP_068734575.1

53. Hexokinase (D-fructose:ATP), EC 2.7.1.4
   ATP + D-Fructose → ADP + D-Fructose 6-phosphate + H+  (cytosol)
   Genes: WP_068735578.1 or WP_068735838.1 or WP_084382309.1

54. Hydroxypyruvate isomerase, EC 5.3.1.22
   Hydroxypyruvate ⇌ 2-Hydroxy-3-oxopropanoate  (cytosol)
   Genes: WP_068732502.1

55. Hydroxypyruvate reductase (NADH), EC 1.1.1.81
   H+ + Hydroxypyruvate + NADH → (R)-Glycerate + NAD+  (cytosol)
   Genes: WP_068735307.1

56. L-idonate 5-dehydrogenase, EC 1.1.1.366
   5-Dehydro-D-gluconate + H+ + NADH ⇌ L-Idonate + NAD+  (cytosol)
   Genes: WP_068733163.1

57. L-indonate 5-dehydrogenase (NADP), EC 1.1.1.264
   5-Dehydro-D-gluconate + H+ + NADPH → L-Idonate + NADP+  (cytosol)
   Genes: WP_068733163.1

58. B-galactosidase, EC 3.2.1.23
   H2O + Lactose → D-Galactose + D-Glucose  (cytosol)
   Genes: WP_068737974.1

59. B-galactosidase, EC 3.2.1.23
   H2O + Lactose → D-Galactose + D-Glucose  (periplasm)
   Genes: WP_068737974.1

60. Maltodextrin glucosidase (maltoheptaose), EC 3.2.1.20
   H2O + Maltoheptaose → D-Glucose + Maltohexaose  (cytosol)
   Genes: WP_084382298.1

61. Maltodextrin glucosidase (maltohexaose), EC 3.2.1.20
   H2O + Maltohexaose → D-Glucose + Maltopentaose  (cytosol)
   Genes: WP_084382298.1

62. Maltodextrin glucosidase (maltopentaose), EC 3.2.1.74
   H2O + Maltopentaose → D-Glucose + Maltotetraose  (cytosol)
   Genes: WP_084382298.1

63. Maltodextrin glucosidase (maltotetraose)
   H2O + Maltotetraose → D-Glucose + Maltotriose  (cytosol)
   Genes: WP_084382298.1

64. Maltodextrin glucosidase (maltotriose), EC 3.2.1.20
   H2O + Maltotriose → D-Glucose + Maltose  (cytosol)
   Genes: WP_084382298.1

65. Maltose trehalose isomerase, EC 5.4.99.16
   Trehalose ⇌ Maltose  (cytosol)

66. Phosphoglycolate phosphatase, EC 3.1.3.18
   2-Phosphoglycolate + H2O → Glycolate + Phosphate  (cytosol)
   Genes: WP_068732346.1 or WP_068733499.1 or WP_068736078.1

67. Glycolate oxidase
   Glycolate + Ubiquinone-8 → Glyoxylate + Ubiquinol-8  (cytosol)
   Genes: WP_068734709.1

68. Glycolate oxidase
   Glycolate + Menaquinone 8 → Glyoxylate + Menaquinol 8  (cytosol)
   Genes: WP_068734709.1

69. Glycolate oxidase
   2-Demethylmenaquinone 8 + Glycolate → 2-Demethylmenaquinol 8 + Glyoxylate  (cytosol)
   Genes: WP_068734709.1

70. Phosphomannomutase, EC 5.4.2.8
   D-Mannose 1-phosphate ⇌ D-Mannose 6-phosphate  (cytosol)
   Genes: WP_068731566.1 or WP_068736722.1 or WP_068737113.1

71. Mannose 6-phosphate phosphatase
   H2O + D-Mannose 6-phosphate → D-Mannose + Phosphate  (cytosol)
   Genes: WP_068731876.1

72. Hexokinase (D-mannose:ATP), EC 2.7.1.7
   ATP + D-Mannose → ADP + H+ + D-Mannose 6-phosphate  (cytosol)
   Genes: WP_084382309.1

73. Phenylpropanoate Dioxygenase, EC 1.14.12.19
   H+ + NADH + O2 + Phenylpropanoate → Cis-3-(3-carboxyethyl)-3,5-cyclohexadiene-1,2-diol + NAD+  (cytosol)
   Genes: WP_068732029.1 and WP_068732035.1 and WP_068733674.1 and WP_068733676.1

74. 2,3-dihydroxyphenylpropionate dehydrogenase, EC 1.3.1.87
   Cis-3-(3-carboxyethyl)-3,5-cyclohexadiene-1,2-diol + NAD+ → 3-(2,3-Dihydroxyphenyl)propanoate + H+ + NADH  (cytosol)
   Genes: WP_068732037.1

75. Phosphate acetyltransferase, EC 2.3.1.8
   Phosphate + Propanoyl-CoA → CoA + Propanoyl phosphate  (cytosol)

76. L-rhamnose isomerase, EC 5.3.1.14
   L-Rhamnose ⇌ L-Rhamnulose  (cytosol)
   Genes: WP_068732468.1

77. Rhamnulokinase, EC 2.7.1.5
   ATP + L-Rhamnulose → ADP + H+ + L-Rhamnulose 1-phosphate  (cytosol)
   Genes: WP_068732464.1

78. Rhamnulose-1-phosphate aldolase, EC 4.1.2.19
   L-Rhamnulose 1-phosphate ⇌ Dihydroxyacetone phosphate + L-Lactaldehyde  (cytosol)

79. Lactaldehyde dehydrogenase, EC 1.2.1.22
   H2O + L-Lactaldehyde + NAD+ → 2 H+ + L-Lactate + NADH  (cytosol)
   Genes: WP_068732565.1 or WP_068737684.1

80. Lacaldehyde reductase (S-propane-1,2-diol forming), EC 1.1.1.77
   H+ + L-Lactaldehyde + NADH ⇌ (S)-Propane-1,2-diol + NAD+  (cytosol)
   Genes: WP_068735474.1

81. Uridine hydrolase, EC 3.2.2.3
   H2O + Uridine → D-Ribose + Uracil  (cytosol)
   Genes: WP_068734738.1

82. 3-methyl-2-oxobutanoate dehydrogenase (ferredoxin)
   3-Methyl-2-oxobutanoate + CoA + Ferredoxin (oxidized form 4:2) ⇌ CO2 + H+ + Isobutyryl-CoA + Ferredoxin (reduced form 4:2)  (cytosol)

83. Formyl-CoA Transferase, EC 2.8.3.16
   Formyl-CoA + Oxalate ⇌ Formate + Oxalyl-CoA  (cytosol)
   Genes: WP_068735075.1

84. Oxalyl-CoA decarboxylase, EC 4.1.1.8
   H+ + Oxalyl-CoA → CO2 + Formyl-CoA  (cytosol)

Genes: WP_068732786.1, WP_068735006.1, WP_068732129.1, WP_068733165.1, WP_068735143.1, WP_068733105.1, WP_068732565.1, WP_068734851.1, WP_068735474.1, WP_068737684.1, WP_068732861.1, WP_084382579.1, WP_068733839.1, WP_068732619.1, WP_068732657.1, WP_068734762.1, WP_068736666.1, WP_068734738.1, WP_068736240.1, WP_068732021.1, WP_068735064.1, WP_068732037.1, WP_068736724.1, WP_068737626.1, WP_068735075.1, WP_068738619.1, WP_068738704.1, WP_068733979.1, WP_084382298.1, WP_068734709.1, WP_068734575.1, WP_068733169.1, WP_068737963.1, WP_084382309.1, WP_068735578.1, WP_068735838.1, WP_068732017.1, WP_068732502.1, WP_068735307.1, WP_068733163.1, WP_068737974.1, WP_068736844.1, WP_068736911.1, WP_068738220.1, WP_068736264.1, WP_068731876.1, WP_068732132.1, WP_068737384.1, WP_068737334.1, WP_068737336.1, WP_068737338.1, WP_068737340.1, WP_068737342.1, WP_068737364.1, WP_068732346.1, WP_068733499.1, WP_068736078.1, WP_068735472.1, WP_068731566.1, WP_068736722.1, WP_068737113.1, WP_068737991.1, WP_084382301.1, WP_068732029.1, WP_068732035.1, WP_068733674.1, WP_068733676.1, WP_068734313.1, WP_068735041.1, WP_068732468.1, WP_068732464.1, WP_084382299.1, WP_068736784.1, WP_084382201.1